A KEGG organism pathway
Organism: Phocaeicola coprophilus (Prokaryotes > Bacteria > Bacteroidota > Phocaeicola)
The steps and any description are KEGG's general ones. This genome's genes are matched to them by orthology.

## Reaction sequence 1
(1) alpha-D-Glucose => alpha-D-Glucose 6-phosphate. ATP + alpha-D-Glucose <=> ADP + alpha-D-Glucose 6-phosphate (R01786, EC 2.7.1.2). Catalysed by glucokinase: I6J50_06505, I6J50_11700.
(2) alpha-D-Glucose 6-phosphate <=> D-Fructose 6-phosphate (R13199, EC 5.3.1.9). Catalysed by glucose-6-phosphate isomerase: I6J50_01320.
(3) D-Fructose 6-phosphate => D-Fructose 1,6-bisphosphate. ATP + D-Fructose 6-phosphate <=> ADP + D-Fructose 1,6-bisphosphate (R00756, EC 2.7.1.11). Catalysed by 6-phosphofructokinase 1: pfkA (I6J50_00045), pfkA (I6J50_00760); ATP-dependent phosphofructokinase / diphosphate-dependent phosphofructokinase: I6J50_15220.
(4) D-Fructose 1,6-bisphosphate <=> Glycerone phosphate + D-Glyceraldehyde 3-phosphate (R01068, EC 4.1.2.13). Catalysed by fructose-bisphosphate aldolase, class II: I6J50_00505.
(5) Glycerone phosphate <=> D-Glyceraldehyde 3-phosphate. D-Glyceraldehyde 3-phosphate <=> Glycerone phosphate (R01015, EC 5.3.1.1). Catalysed by triosephosphate isomerase (TIM): I6J50_17180.
(6) D-Glyceraldehyde 3-phosphate <=> 3-Phospho-D-glyceroyl phosphate. D-Glyceraldehyde 3-phosphate + Orthophosphate + NAD+ <=> 3-Phospho-D-glyceroyl phosphate + NADH + H+ (R01061, EC 1.2.1.12). Catalysed by glyceraldehyde 3-phosphate dehydrogenase (phosphorylating): gap (I6J50_03410).
(7) 3-Phospho-D-glyceroyl phosphate <=> 3-Phospho-D-glycerate. ATP + 3-Phospho-D-glycerate <=> ADP + 3-Phospho-D-glyceroyl phosphate (R01512, EC 2.7.2.3). Catalysed by phosphoglycerate kinase: I6J50_00845.
(8) 3-Phospho-D-glycerate <=> 2-Phospho-D-glycerate. 2-Phospho-D-glycerate <=> 3-Phospho-D-glycerate (R01518, EC 5.4.2.12). Catalysed by 2,3-bisphosphoglycerate-independent phosphoglycerate mutase: I6J50_16675; 2,3-bisphosphoglycerate-independent phosphoglycerate mutase: I6J50_12260.
(9) 2-Phospho-D-glycerate <=> Phosphoenolpyruvate. 2-Phospho-D-glycerate <=> Phosphoenolpyruvate + H2O (R00658, EC 4.2.1.11). Catalysed by enolase 1/2/3: eno (I6J50_14800).
(10) Phosphoenolpyruvate => Pyruvate. ATP + Pyruvate <=> ADP + Phosphoenolpyruvate (R00200, EC 2.7.1.40). Catalysed by pyruvate kinase: pyk (I6J50_16250).

## Reaction sequence 2
(1) Oxaloacetate => Phosphoenolpyruvate. ATP + Oxaloacetate <=> ADP + Phosphoenolpyruvate + CO2 (R00341, EC 4.1.1.49). Catalysed by phosphoenolpyruvate carboxykinase (ATP): pckA (I6J50_14365).
(2) Phosphoenolpyruvate <=> 2-Phospho-D-glycerate. Reaction R00658 (eno), as in step 9 of reaction sequence 1.
(3) 2-Phospho-D-glycerate <=> 3-Phospho-D-glycerate. Reaction R01518 (I6J50_16675, I6J50_12260), as in step 8 of reaction sequence 1.
(4) 3-Phospho-D-glycerate <=> 3-Phospho-D-glyceroyl phosphate. Reaction R01512 (I6J50_00845), as in step 7 of reaction sequence 1.
(5) 3-Phospho-D-glyceroyl phosphate <=> D-Glyceraldehyde 3-phosphate. Reaction R01061 (gap), as in step 6 of reaction sequence 1.
(6) D-Glyceraldehyde 3-phosphate <=> Glycerone phosphate. Reaction R01015 (I6J50_17180), as in step 5 of reaction sequence 1.
(7) Glycerone phosphate + D-Glyceraldehyde 3-phosphate <=> D-Fructose 1,6-bisphosphate. Reaction R01068 (I6J50_00505), as in step 4 of reaction sequence 1.
(8) D-Fructose 1,6-bisphosphate => D-Fructose 6-phosphate. D-Fructose 1,6-bisphosphate + H2O <=> D-Fructose 6-phosphate + Orthophosphate (R00762, EC 3.1.3.11). Catalysed by fructose-1,6-bisphosphatase III: I6J50_03480.

## Further reactions
- Pyruvate <=> Acetyl-CoA. 2 Reduced ferredoxin + Acetyl-CoA + CO2 + 2 H+ <=> 2 Oxidized ferredoxin + Pyruvate + CoA (R01196, EC 1.2.7.1, 1.2.7.11). Catalysed by 2-oxoglutarate/2-oxoacid ferredoxin oxidoreductase subunit alpha: I6J50_03195, I6J50_14380; 2-oxoglutarate/2-oxoacid ferredoxin oxidoreductase subunit beta: I6J50_03185, I6J50_14375; pyruvate-ferredoxin/flavodoxin oxidoreductase: nifJ (I6J50_09650).
- Enzyme N6-(dihydrolipoyl)lysine <=> Enzyme N6-(lipoyl)lysine. Enzyme N6-(dihydrolipoyl)lysine + NAD+ <=> Enzyme N6-(lipoyl)lysine + NADH + H+ (R07618, EC 1.8.1.4). Catalysed by dihydrolipoyl dehydrogenase: lpdA (I6J50_14885).
- alpha-D-Glucose <=> beta-D-Glucose (R01602, EC 5.1.3.3). Catalysed by aldose 1-epimerase: I6J50_11200.
- beta-D-Glucose => beta-D-Glucose 6-phosphate. ATP + beta-D-Glucose <=> ADP + beta-D-Glucose 6-phosphate (R01600, EC 2.7.1.2). Catalysed by glucokinase: I6J50_06505, I6J50_11700.
- alpha-D-Glucose 6-phosphate <=> beta-D-Glucose 6-phosphate (R02739, EC 5.3.1.9). Catalysed by glucose-6-phosphate isomerase: I6J50_01320.
- alpha-D-Glucose 6-phosphate <=> beta-D-Fructose 6-phosphate (R02740, EC 5.3.1.9). Catalysed by glucose-6-phosphate isomerase: I6J50_01320.
- D-Fructose 6-phosphate <=> D-Fructose 1,6-bisphosphate. Diphosphate + D-Fructose 6-phosphate <=> Orthophosphate + D-Fructose 1,6-bisphosphate (R00764, EC 2.7.1.90). Catalysed by diphosphate-dependent phosphofructokinase: I6J50_03130; ATP-dependent phosphofructokinase / diphosphate-dependent phosphofructokinase: I6J50_15220.
- Pyruvate <=> Phosphoenolpyruvate. ATP + Pyruvate + Orthophosphate <=> AMP + Phosphoenolpyruvate + Diphosphate (R00206, EC 2.7.9.1). Catalysed by pyruvate, orthophosphate dikinase: I6J50_07035.
- Acetate => Acetyl-CoA. ATP + Acetate + CoA <=> AMP + Diphosphate + Acetyl-CoA (R00235, EC 6.2.1.1). Catalysed by acetyl-CoA synthetase: I6J50_13525.
- D-Glucose 1-phosphate => alpha-D-Glucose. D-Glucose 1-phosphate + H2O <=> alpha-D-Glucose + Orthophosphate (R00947, EC 3.1.3.10). Catalysed by glucose-1-phosphatase: I6J50_14260.
- D-Glucose 1-phosphate <=> alpha-D-Glucose 6-phosphate (R00959, EC 5.4.2.2). Catalysed by phosphoglucomutase: I6J50_04660.

Name of this pathway: Glycolysis / Gluconeogenesis - Phocaeicola coprophilus
KEGG pathway pcop00010
Class: Metabolism > Carbohydrate metabolism

Glycolysis is the process of converting glucose into pyruvate and generating small amounts of ATP (energy) and NADH (reducing power). It is a central pathway that produces important precursor metabolites: six-carbon compounds of glucose-6P and fructose-6P and three-carbon compounds of glycerone-P, glyceraldehyde-3P, glycerate-3P, phosphoenolpyruvate, and pyruvate. Acetyl-CoA, another important precursor metabolite, is produced by oxidative decarboxylation of pyruvate. When the enzyme genes of this pathway are examined in completely sequenced genomes, the reaction steps of three-carbon compounds from glycerone-P to pyruvate form a conserved core module, which is found in almost all organisms and which sometimes contains operon structures in bacterial genomes. Gluconeogenesis is a synthesis pathway of glucose from noncarbohydrate precursors. It is essentially a reversal of glycolysis with minor variations of alternative paths.

## Modules complete in this genome
- Glycolysis, core module involving three-carbon compounds (M00002)
- Gluconeogenesis, oxaloacetate => fructose-6P (M00003)
- Glycolysis (Embden-Meyerhof pathway), glucose => pyruvate (M00001)
- Pyruvate oxidation, pyruvate => acetyl-CoA (M00307)
